# AGE-RAGE signaling pathway in diabetic complications - Sturnira hondurensis
KEGG pathway shon04933
Organism: Sturnira hondurensis (Eukaryotes > Animals > Mammals > Chiroptera)
The steps and any description are KEGG's general ones. This genome's genes are matched to them by orthology.
Class: Human Diseases > Endocrine and metabolic disease

Interactions and regulation (reference wiring, genes placed by orthology):
* Key: -> activation, -| inhibition, => induced expression, =| repressed expression, --- binding, -+- dissociation, ..> indirect effect, -/- lost interaction, ... state change.
* AGT -> AGTR1
* AGTR1 -> TGFB2/TGFB3; TGFB1 (indirect effect)
* TGFB1 -> TGFBR2
* TGFB2/TGFB3 -> TGFBR2
* TGFBR1 phosphorylates SMAD2/SMAD3
* SMAD2/SMAD3 -> SMAD4
* Calcium cation -> PRKCA group (PRKCA, PRKCB, PRKCD, PRKCE, PRKCZ)
* PRKCA group -> MAPK3/MAPK1; MAPK12 group (MAPK12, MAPK11, MAPK13, MAPK14); MAPK10/MAPK8/MAPK9 (phosphorylation, indirect effect)
* PRKCA group -> CYBB/NOX4 (indirect effect)
* MAPK12 group -> JUN; RELA/NFKB1 (indirect effect)
* MAPK12 group -> SMAD2/SMAD3 (phosphorylation, indirect effect)
* JUN => TGFB1; AGER; VEGFA group (VEGFA, VEGFB, VEGFD, VEGFC); 119003720 [CCL2]; SERPINE1; SELE; VCAM1; MMP2; IL1A/IL1B; CXCL8/118999083 [IL8]; TNF; F3; EDN1; THBD
* RELA/NFKB1 => AGER; VEGFA group; 119003720 [CCL2]; SERPINE1; SELE; VCAM1; MMP2; IL1A/IL1B; CXCL8/118999083 [IL8]; TNF; F3; EDN1; THBD
* MAPK3/MAPK1 -> JUN; RELA/NFKB1 (indirect effect)
* MAPK3/MAPK1 -> SMAD2/SMAD3 (phosphorylation, indirect effect)
* MAPK10/MAPK8/MAPK9 -> JUN; RELA/NFKB1 (indirect effect)
* [Protein]-N(epsilon)-(carboxymethyl)lysine/[Protein]-N(epsilon)-(carboxyethyl)lysine/[Protein]-pyrraline -> AGER
* AGER -> CYBB/NOX4; DIAPH1
* AGER -> PLCD4 group (PLCD4, PLCD3, PLCD1, PLCB4, PLCB1, PLCB3, PLCB2, PLCG1, PLCG2, PLCE1); PIK3CD group (PIK3CD, PIK3CB, PIK3R2, PIK3R3, PIK3R1, 118995662 [PIK3CA_B_D]) (indirect effect)
* PLCD4 group -> Diacylglycerol; D-myo-Inositol 1,4,5-trisphosphate
* Diacylglycerol -> PRKCA group
* DIAPH1 -> RAC1/CDC42 (indirect effect)
* RAC1/CDC42 -> MAPK10/MAPK8/MAPK9; MAPK12 group (indirect effect)
* PIK3CD group -> AKT2/AKT1/AKT3; CASP3 (indirect effect)
* AKT2/AKT1/AKT3 -> RELA/NFKB1 (indirect effect)
* HRAS/KRAS/NRAS -> MAPK3/MAPK1; MAPK12 group (indirect effect)
* N-Acylsphingosine -> MAPK10/MAPK8/MAPK9; MAPK12 group (indirect effect)
* MAPK12 group -> FOXO1 (indirect effect)
* MAPK12 group -| BCL2 (indirect effect)
* BCL2 -> CASP3 (indirect effect)
* MAPK10/MAPK8/MAPK9 -> FOXO1 (indirect effect)
* MAPK10/MAPK8/MAPK9 -| BCL2 (indirect effect)
* NOS3 -> MAPK12 group; MAPK10/MAPK8/MAPK9 (indirect effect)
* STAT3 => PIM1; NFATC1
* PIM1 -> NFATC1 (indirect effect)
* STAT1/STAT3 => COL1A1/COL1A2
* 118978082 [STAT5A]/118977990 [STAT5B] => CCND1
* AGER -> PRKCB (indirect effect)
* PRKCB -> MAPK10/MAPK8/MAPK9 (indirect effect)
* MAPK10/MAPK8/MAPK9 -> EGR1 (indirect effect)

Genes:
* PIK3CD (118986375): phosphatidylinositol 4,5-bisphosphate 3-kinase catalytic subunit delta isoform isoform X1 [K00922; EC 2.7.1.153]
* 118995662: phosphatidylinositol-4,5-bisphosphate 3-kinase catalytic subunit alpha/beta/delta [K00922; EC 2.7.1.153]
* PIK3CB (118997522): phosphatidylinositol 4,5-bisphosphate 3-kinase catalytic subunit beta isoform isoform X1 [K00922; EC 2.7.1.153]
* PLCG1 (118985484): 1-phosphatidylinositol 4,5-bisphosphate phosphodiesterase gamma-1 isoform X1 [K01116; EC 3.1.4.11]
* MMP2 (119001111): 72 kDa type IV collagenase [K01398; EC 3.4.24.24]
* CDK4 (118975891): cyclin-dependent kinase 4 [K02089; EC 2.7.11.22]
* BCL2 (118979386): apoptosis regulator Bcl-2 [K02161]
* CASP3 (118993073): caspase-3 [K02187; EC 3.4.22.56]
* NFKB1 (118979949): nuclear factor NF-kappa-B p105 subunit isoform X1 [K02580]
* PIK3R2 (118975178): phosphatidylinositol 3-kinase regulatory subunit beta [K02649]
* PIK3R3 (118982454): phosphatidylinositol 3-kinase regulatory subunit gamma isoform X1 [K02649]
* PIK3R1 (118998595): phosphatidylinositol 3-kinase regulatory subunit alpha isoform X1 [K02649]
* PRKCA (119003729): protein kinase C alpha type [K02677; EC 2.7.11.13]
* HRAS (118982230): GTPase HRas isoform X1 [K02833]
* TNF (118987585): tumor necrosis factor isoform X1 [K03156]
* F3 (118980501): tissue factor [K03901]
* THBD (118994364): thrombomodulin [K03907]
* SERPINE1 (118992847): plasminogen activator inhibitor 1 [K03982]
* AGTR1 (118997940): type-1 angiotensin II receptor [K04166]
* MAPK3 (119000423): mitogen-activated protein kinase 3 [K04371; EC 2.7.11.24]
* MAPK1 (119001903): mitogen-activated protein kinase 1 [K04371; EC 2.7.11.24]
* IL1A (118981889): interleukin-1 alpha [K04383]
* TGFBR2 (119004086): TGF-beta receptor type-2 [K04388; EC 2.7.11.30]
* RAC1 (118995001): ras-related C3 botulinum toxin substrate 1 isoform X1 [K04392]
* CDC42 (118977719): cell division control protein 42 homolog isoform X1 [K04393]
* MAPK10 (118976281): mitogen-activated protein kinase 10 isoform X1 [K04440; EC 2.7.11.24]
* MAPK8 (118994117): mitogen-activated protein kinase 8 isoform X1 [K04440; EC 2.7.11.24]
* MAPK9 (118995102): mitogen-activated protein kinase 9 isoform X1 [K04440; EC 2.7.11.24]
* MAPK12 (118988883): mitogen-activated protein kinase 12 [K04441; EC 2.7.11.24]
* MAPK11 (118988898): mitogen-activated protein kinase 11 isoform X1 [K04441; EC 2.7.11.24]
* MAPK13 (118998971): mitogen-activated protein kinase 13 [K04441; EC 2.7.11.24]
* MAPK14 (118998973): mitogen-activated protein kinase 14 isoform X1 [K04441; EC 2.7.11.24]
* NFATC1 (118979809): nuclear factor of activated T-cells, cytoplasmic 1 [K04446]
* JUN (118984936): transcription factor AP-1 [K04448]
* AKT2 (118988089): RAC-beta serine/threonine-protein kinase [K04456; EC 2.7.11.1]
* AKT1 (118988441): RAC-alpha serine/threonine-protein kinase [K04456; EC 2.7.11.1]
* AKT3 (119003271): RAC-gamma serine/threonine-protein kinase [K04456; EC 2.7.11.1]
* SMAD2 (118978461): mothers against decapentaplegic homolog 2 [K04500]
* SMAD4 (118978766): mothers against decapentaplegic homolog 4 [K04501]
* CCND1 (118998396): G1/S-specific cyclin-D1 [K04503]
* IL1B (118981894): interleukin-1 beta [K04519]
* TGFBR1 (118979591): TGF-beta receptor type-1 [K04674; EC 2.7.11.30]
* STAT3 (118978208): signal transducer and activator of transcription 3 isoform X1 [K04692]
* PIM1 (118998952): serine/threonine-protein kinase pim-1 [K04702; EC 2.7.11.1]
* RELA (118991736): transcription factor p65 [K04735]
* VEGFA (118993927): vascular endothelial growth factor A [K05448]
* VEGFD (118987248): vascular endothelial growth factor D isoform X1 [K05449]
* VEGFC (118993053): vascular endothelial growth factor C [K05449]
* DIAPH1 (118998456): diaphanous 1 [K05740]
* PLCD4 (118975277): 1-phosphatidylinositol 4,5-bisphosphate phosphodiesterase delta-4 [K05857; EC 3.1.4.11]
* PLCD3 (119001763): 1-phosphatidylinositol 4,5-bisphosphate phosphodiesterase delta-3 isoform X1 [K05857; EC 3.1.4.11]
* PLCD1 (119004063): 1-phosphatidylinositol 4,5-bisphosphate phosphodiesterase delta-1 isoform X1 [K05857; EC 3.1.4.11]
* PLCB4 (118990867): 1-phosphatidylinositol 4,5-bisphosphate phosphodiesterase beta-4 isoform X1 [K05858; EC 3.1.4.11]
* PLCB1 (118990869): 1-phosphatidylinositol 4,5-bisphosphate phosphodiesterase beta-1 isoform X1 [K05858; EC 3.1.4.11]
* PLCB3 (118991671): 1-phosphatidylinositol 4,5-bisphosphate phosphodiesterase beta-3 [K05858; EC 3.1.4.11]
* PLCB2 (118993594): 1-phosphatidylinositol 4,5-bisphosphate phosphodiesterase beta-2 [K05858; EC 3.1.4.11]
* PLCG2 (118983037): 1-phosphatidylinositol 4,5-bisphosphate phosphodiesterase gamma-2 isoform X1 [K05859; EC 3.1.4.11]
* PLCE1 (118987999): 1-phosphatidylinositol 4,5-bisphosphate phosphodiesterase epsilon-1 isoform X1 [K05860; EC 3.1.4.11]
* PRKCD (118983341): protein kinase C delta type isoform X1 [K06068; EC 2.7.11.13]
* COL1A1 (118978105): collagen alpha-1(I) chain isoform X1 [K06236]
* COL1A2 (118987350): collagen alpha-2(I) chain [K06236]
* COL4A4 (118975371): collagen alpha-4(IV) chain isoform X1 [K06237]
* COL4A3 (118975373): collagen alpha-3(IV) chain [K06237]
* COL4A2 (118981561): collagen alpha-2(IV) chain [K06237]
* COL4A1 (118981562): collagen alpha-1(IV) chain isoform X1 [K06237]
* COL4A5 (118984177): collagen alpha-5(IV) chain [K06237]
* SELE (118979180): E-selectin [K06494]
* VCAM1 (118990627): vascular cell adhesion molecule 1 [K06527]
* CDKN1B (118978371): cyclin-dependent kinase inhibitor 1B [K06624]
* FOXO1 (118994827): forkhead box protein O1 [K07201]
* KRAS (118978497): GTPase KRas isoform X1 [K07827]
* NRAS (118981977): GTPase NRas [K07828]
* EGR1 (118997592): early growth response protein 1 [K09203]
* AGT (118996691): angiotensinogen [K09821]
* 118999083: C-X-C motif chemokine 15-like isoform X1 [K10030]
* CXCL8 (118999088): interleukin-8 [K10030]
* STAT1 (118985299): signal transducer and activator of transcription 1-alpha/beta isoform X1 [K11220]
* 118978082: signal transducer and activator of transcription 5A [K11223]
* 118977990: signal transducer and activator of transcription 5B [K11224]
* NOS3 (118975507): nitric oxide synthase, endothelial [K13242; EC 1.14.13.39]
* TGFB1 (118982068): transforming growth factor beta-1 proprotein [K13375]
* TGFB2 (119003169): transforming growth factor beta-2 proprotein isoform X1 [K13376]
* TGFB3 (118976756): transforming growth factor beta-3 proprotein [K13377]
* 119003720: C-C motif chemokine 2-like [K14624]
* EDN1 (118981239): endothelin-1 [K16366]
* VEGFB (118991667): vascular endothelial growth factor B isoform X1 [K16858]
* PRKCE (119001241): protein kinase C epsilon type isoform X1 [K18050; EC 2.7.11.13]
* PRKCZ (118998179): protein kinase C zeta type isoform X1 [K18952; EC 2.7.11.13]
* PRKCB (119004000): protein kinase C beta type isoform X1 [K19662; EC 2.7.11.13]
* COL3A1 (118985320): collagen alpha-1(III) chain [K19720]
* AGER (118991461): receptor for advanced glycosylation end products [K19722]
* CYBB (118996254): NADPH oxidase 2 [K21421; EC 1.-.-.-]
* NOX4 (118984759): NADPH oxidase 4 [K21423; EC 1.6.3.-]
* SMAD3 (118992343): mothers against decapentaplegic homolog 3 isoform X1 [K23605]
